Fatty acid synthesis in Bacteroides cellulosilyticus ERR2221326 (part 2 of 2)
Subsystem of AGORA2 Bacteroides cellulosilyticus ERR2221326, a genome-scale metabolic model of Bacteroides cellulosilyticus ERR2221326, version 2.01. It holds 102 reactions and 27 genes.

- 11-methyl-3-hydroxy-dodecanoyl-ACP -> 11-methyl-trans-dodec-2-enoyl-ACP + H2O in the cytosol. 11-methyl-3-hydroxy-dodecanoyl-ACP hydro-lyase (EC 4.2.1.59), no gene assigned. MetaNetX MNXR27672.
- 11-methyl-trans-dodec-2-enoyl-ACP + H+ + NADH -> 11-methyl-dodecanoyl-ACP + NAD+ in the cytosol. 11-methyl-trans-dodec-2-enoyl-ACPNAD+ oxidoreductase (A-specific) (EC 1.3.1.9), encoded by ERR2221326.contigs.RAST.CDS.2174. MetaNetX MNXR27716.
- 2-methylbutanoyl-ACP,2-methylbutyryl-ACP + H+ + Malonyl-[acyl-carrier protein] -> 4-methyl-3-oxo-hexanoyl-ACP + acyl carrier protein + CO2 in the cytosol. 4-methyl-3-oxo-hexanoyl-ACPmalonyl-[acyl-carrier-protein] C-acyltransferase (decarboxylating) (EC 2.3.1.41), encoded by (ERR2221326.contigs.RAST.CDS.4085 or ERR2221326.contigs.RAST.CDS.5059 or ERR2221326.contigs.RAST.CDS.4087) and (ERR2221326.contigs.RAST.CDS.3110 or ERR2221326.contigs.RAST.CDS.2606 or ERR2221326.contigs.RAST.CDS.3099 or ERR2221326.contigs.RAST.CDS.5684 or ERR2221326.contigs.RAST.CDS.2754). MetaNetX MNXR47554.
- 4-methyl-3-oxo-hexanoyl-ACP + H+ + NADPH <-> 4-methyl-3-hydroxy-hexanoyl-ACP + NADP+ in the cytosol. 4-methyl-3-oxo-hexanoyl-ACPNADP+ oxidoreductase (EC 1.1.1.100), encoded by ERR2221326.contigs.RAST.CDS.3100 or ERR2221326.contigs.RAST.CDS.4088 or ERR2221326.contigs.RAST.CDS.5424 or ERR2221326.contigs.RAST.CDS.2607 or ERR2221326.contigs.RAST.CDS.3106 or ERR2221326.contigs.RAST.CDS.739 or ERR2221326.contigs.RAST.CDS.3107 or ERR2221326.contigs.RAST.CDS.2324 or ERR2221326.contigs.RAST.CDS.4078 or ERR2221326.contigs.RAST.CDS.2603. MetaNetX MNXR27634.
- 4-methyl-3-hydroxy-hexanoyl-ACP -> 4-methyl-trans-hex-2-enoyl-ACP + H2O in the cytosol. 4-methyl-3-hydroxy-hexanoyl-ACP hydro-lyase (EC 4.2.1.59), no gene assigned. MetaNetX MNXR27635.
- 4-methyl-trans-hex-2-enoyl-ACP + H+ + NADH -> 4-methyl-hexanoyl-ACP + NAD+ in the cytosol. 4-methyl-trans-hex-2-enoyl-ACPNAD+ oxidoreductase (A-specific) (EC 1.3.1.9), encoded by ERR2221326.contigs.RAST.CDS.2174. MetaNetX MNXR27707.
- 4-methyl-hexanoyl-ACP + H+ + Malonyl-[acyl-carrier protein] -> 6-methyl-3-oxo-octanoyl-ACP + acyl carrier protein + CO2 in the cytosol. 4-methyl-hexanoyl-ACPmalonyl-[acyl-carrier-protein] C-acyltransferase (decarboxylating) (EC 2.3.1.41), encoded by (ERR2221326.contigs.RAST.CDS.3110 or ERR2221326.contigs.RAST.CDS.3099 or ERR2221326.contigs.RAST.CDS.2606 or ERR2221326.contigs.RAST.CDS.5684 or ERR2221326.contigs.RAST.CDS.2754) and (ERR2221326.contigs.RAST.CDS.4085 or ERR2221326.contigs.RAST.CDS.4087 or ERR2221326.contigs.RAST.CDS.5059). MetaNetX MNXR47555.
- 6-methyl-3-oxo-octanoyl-ACP + H+ + NADPH <-> 6-methyl-3-hydroxy-octanoyl-ACP + NADP+ in the cytosol. 6-methyl-3-oxo-octanoyl-ACPNADP+ oxidoreductase (EC 1.1.1.100), encoded by ERR2221326.contigs.RAST.CDS.739 or ERR2221326.contigs.RAST.CDS.2324 or ERR2221326.contigs.RAST.CDS.3107 or ERR2221326.contigs.RAST.CDS.2603 or ERR2221326.contigs.RAST.CDS.4078 or ERR2221326.contigs.RAST.CDS.3100 or ERR2221326.contigs.RAST.CDS.4088 or ERR2221326.contigs.RAST.CDS.5424 or ERR2221326.contigs.RAST.CDS.3106 or ERR2221326.contigs.RAST.CDS.2607. MetaNetX MNXR27638.
- 6-methyl-3-hydroxy-octanoyl-ACP -> 6-methyl-trans-oct-2-enoyl-ACP + H2O in the cytosol. 6-methyl-3-hydroxy-octanoyl-ACP hydro-lyase (EC 4.2.1.59), no gene assigned. MetaNetX MNXR27639.
- 6-methyl-trans-oct-2-enoyl-ACP + H+ + NADH -> 6-methyl-octanoyl-ACP + NAD+ in the cytosol. 6-methyl-trans-oct-2-enoyl-ACPNAD+ oxidoreductase (A-specific) (EC 1.3.1.9), encoded by ERR2221326.contigs.RAST.CDS.2174. MetaNetX MNXR27708.
- 6-methyl-octanoyl-ACP + H+ + Malonyl-[acyl-carrier protein] -> 8-methyl-3-oxo-decanoyl-ACP + acyl carrier protein + CO2 in the cytosol. 6-methyl-octanoyl-ACPmalonyl-[acyl-carrier-protein] C-acyltransferase (decarboxylating) (EC 2.3.1.41), encoded by (ERR2221326.contigs.RAST.CDS.3110 or ERR2221326.contigs.RAST.CDS.2606 or ERR2221326.contigs.RAST.CDS.3099 or ERR2221326.contigs.RAST.CDS.5684 or ERR2221326.contigs.RAST.CDS.2754) and (ERR2221326.contigs.RAST.CDS.4085 or ERR2221326.contigs.RAST.CDS.4087 or ERR2221326.contigs.RAST.CDS.5059). MetaNetX MNXR47556.
- 8-methyl-3-oxo-decanoyl-ACP + H+ + NADPH <-> 8-methyl-3-hydroxy-decanoyl-ACP + NADP+ in the cytosol. 8-methyl-3-oxo-decanoyl-ACPNADP+ oxidoreductase (EC 1.1.1.100), encoded by ERR2221326.contigs.RAST.CDS.3107 or ERR2221326.contigs.RAST.CDS.2324 or ERR2221326.contigs.RAST.CDS.4078 or ERR2221326.contigs.RAST.CDS.2603 or ERR2221326.contigs.RAST.CDS.739 or ERR2221326.contigs.RAST.CDS.5424 or ERR2221326.contigs.RAST.CDS.4088 or ERR2221326.contigs.RAST.CDS.3106 or ERR2221326.contigs.RAST.CDS.2607 or ERR2221326.contigs.RAST.CDS.3100. MetaNetX MNXR27642.
- 8-methyl-3-hydroxy-decanoyl-ACP -> 8-methyl-trans-dec-2-enoyl-ACP + H2O in the cytosol. 8-methyl-3-hydroxy-decanoyl-ACP hydro-lyase (EC 4.2.1.59), no gene assigned. MetaNetX MNXR27643.
- 8-methyl-trans-dec-2-enoyl-ACP + H+ + NADH -> 8-methyl-decanoyl-ACP + NAD+ in the cytosol. 8-methyl-trans-dec-2-enoyl-ACPNAD+ oxidoreductase (A-specific) (EC 1.3.1.9), encoded by ERR2221326.contigs.RAST.CDS.2174. MetaNetX MNXR27709.
- 8-methyl-decanoyl-ACP + H+ + Malonyl-[acyl-carrier protein] -> 10-methyl-3-oxo-dodecanoyl-ACP + acyl carrier protein + CO2 in the cytosol. 8-methyl-decanoyl-ACPmalonyl-[acyl-carrier-protein] C-acyltransferase (decarboxylating) (EC 2.3.1.41), encoded by (ERR2221326.contigs.RAST.CDS.4085 or ERR2221326.contigs.RAST.CDS.4087 or ERR2221326.contigs.RAST.CDS.5059) and (ERR2221326.contigs.RAST.CDS.3110 or ERR2221326.contigs.RAST.CDS.3099 or ERR2221326.contigs.RAST.CDS.2606 or ERR2221326.contigs.RAST.CDS.2754 or ERR2221326.contigs.RAST.CDS.5684). MetaNetX MNXR47557.
- 10-methyl-3-oxo-dodecanoyl-ACP + H+ + NADPH <-> 10-methyl-3-hydroxy-dodecanoyl-ACP + NADP+ in the cytosol. 10-methyl-3-oxo-dodecanoyl-ACPNADP+ oxidoreductase (EC 1.1.1.100), encoded by ERR2221326.contigs.RAST.CDS.3107 or ERR2221326.contigs.RAST.CDS.2324 or ERR2221326.contigs.RAST.CDS.4078 or ERR2221326.contigs.RAST.CDS.2603 or ERR2221326.contigs.RAST.CDS.739 or ERR2221326.contigs.RAST.CDS.4088 or ERR2221326.contigs.RAST.CDS.5424 or ERR2221326.contigs.RAST.CDS.2607 or ERR2221326.contigs.RAST.CDS.3106 or ERR2221326.contigs.RAST.CDS.3100. MetaNetX MNXR27646.
- 10-methyl-3-hydroxy-dodecanoyl-ACP -> 10-methyl-trans-dodec-2-enoyl-ACP + H2O in the cytosol. 10-methyl-3-hydroxy-dodecanoyl-ACP hydro-lyase (EC 4.2.1.59), no gene assigned. MetaNetX MNXR27647.
- 10-methyl-trans-dodec-2-enoyl-ACP + H+ + NADH -> 10-methyl-dodecanoyl-ACP + NAD+ in the cytosol. 10-methyl-trans-dodec-2-enoyl-ACPNAD+ oxidoreductase (A-specific) (EC 1.3.1.9), encoded by ERR2221326.contigs.RAST.CDS.2174. MetaNetX MNXR27710.
- 4-methyl-pentanoyl-ACP + H+ + Malonyl-[acyl-carrier protein] -> 6-methyl-3-oxo-heptanoyl-ACP + acyl carrier protein + CO2 in the cytosol. 4-methyl-pentanoyl-ACPmalonyl-[acyl-carrier-protein] C-acyltransferase (decarboxylating) (EC 2.3.1.41), encoded by (ERR2221326.contigs.RAST.CDS.2606 or ERR2221326.contigs.RAST.CDS.3099 or ERR2221326.contigs.RAST.CDS.5684 or ERR2221326.contigs.RAST.CDS.2754 or ERR2221326.contigs.RAST.CDS.3110) and (ERR2221326.contigs.RAST.CDS.4085 or ERR2221326.contigs.RAST.CDS.4087 or ERR2221326.contigs.RAST.CDS.5059). MetaNetX MNXR47569.
- 6-methyl-3-oxo-heptanoyl-ACP + H+ + NADPH <-> 6-methyl-3-hydroxy-heptanoyl-ACP + NADP+ in the cytosol. 6-methyl-3-oxo-heptanoyl-ACPNADP+ oxidoreductase (EC 1.1.1.100), encoded by ERR2221326.contigs.RAST.CDS.3100 or ERR2221326.contigs.RAST.CDS.2607 or ERR2221326.contigs.RAST.CDS.3106 or ERR2221326.contigs.RAST.CDS.4088 or ERR2221326.contigs.RAST.CDS.5424 or ERR2221326.contigs.RAST.CDS.739 or ERR2221326.contigs.RAST.CDS.4078 or ERR2221326.contigs.RAST.CDS.2603 or ERR2221326.contigs.RAST.CDS.3107 or ERR2221326.contigs.RAST.CDS.2324. MetaNetX MNXR27688.
- Butyryl-ACP (n-C4:0ACP) + H+ + Malonyl-[acyl-carrier protein] -> 3-Oxohexanoyl-[acyl-carrier protein] + acyl carrier protein + CO2 in the cytosol. 3-oxoacyl-[acyl-carrier-protein] synthase (n-C6:0) (EC 2.3.1.41), encoded by ((ERR2221326.contigs.RAST.CDS.5684 or ERR2221326.contigs.RAST.CDS.2754 or ERR2221326.contigs.RAST.CDS.2606 or ERR2221326.contigs.RAST.CDS.3099 or ERR2221326.contigs.RAST.CDS.3110) and (ERR2221326.contigs.RAST.CDS.4085 or ERR2221326.contigs.RAST.CDS.5059 or ERR2221326.contigs.RAST.CDS.4087)) or ERR2221326.contigs.RAST.CDS.4079. MetaNetX MNXR81385.
- 3-Oxohexanoyl-[acyl-carrier protein] + H+ + NADPH <-> (R)-3-Hydroxyhexanoyl-[acyl-carrier protein] + NADP+ in the cytosol. 3-oxoacyl-[acyl-carrier-protein] reductase (n-C6:0) (EC 1.1.1.100), encoded by ERR2221326.contigs.RAST.CDS.739 or ERR2221326.contigs.RAST.CDS.3107 or ERR2221326.contigs.RAST.CDS.2324 or ERR2221326.contigs.RAST.CDS.4078 or ERR2221326.contigs.RAST.CDS.2603 or ERR2221326.contigs.RAST.CDS.3100 or ERR2221326.contigs.RAST.CDS.4088 or ERR2221326.contigs.RAST.CDS.5424 or ERR2221326.contigs.RAST.CDS.2607 or ERR2221326.contigs.RAST.CDS.3106. MetaNetX MNXR68190.
- 6-methyl-heptanoyl-ACP + H+ + Malonyl-[acyl-carrier protein] -> 8-methyl-3-oxo-nonanoyl-ACP + acyl carrier protein + CO2 in the cytosol. 6-methyl-heptanoyl-ACPmalonyl-[acyl-carrier-protein] C-acyltransferase (decarboxylating) (EC 2.3.1.41), encoded by (ERR2221326.contigs.RAST.CDS.5684 or ERR2221326.contigs.RAST.CDS.2754 or ERR2221326.contigs.RAST.CDS.2606 or ERR2221326.contigs.RAST.CDS.3099 or ERR2221326.contigs.RAST.CDS.3110) and (ERR2221326.contigs.RAST.CDS.4087 or ERR2221326.contigs.RAST.CDS.5059 or ERR2221326.contigs.RAST.CDS.4085). MetaNetX MNXR47570.
- 8-methyl-3-oxo-nonanoyl-ACP + H+ + NADPH <-> 8-methyl-3-hydroxy-nonanoyl-ACP + NADP+ in the cytosol. 8-methyl-3-oxo-nonanoyl-ACPNADP+ oxidoreductase (EC 1.1.1.100), encoded by ERR2221326.contigs.RAST.CDS.2324 or ERR2221326.contigs.RAST.CDS.3107 or ERR2221326.contigs.RAST.CDS.2603 or ERR2221326.contigs.RAST.CDS.4078 or ERR2221326.contigs.RAST.CDS.739 or ERR2221326.contigs.RAST.CDS.4088 or ERR2221326.contigs.RAST.CDS.5424 or ERR2221326.contigs.RAST.CDS.2607 or ERR2221326.contigs.RAST.CDS.3106 or ERR2221326.contigs.RAST.CDS.3100. MetaNetX MNXR27692.
- H+ + Hexanoyl-ACP (n-C6:0ACP) + Malonyl-[acyl-carrier protein] -> 3-Oxooctanoyl-[acyl-carrier protein] + acyl carrier protein + CO2 in the cytosol. 3-oxoacyl-[acyl-carrier-protein] synthase (n-C8:0) (EC 2.3.1.41), encoded by ((ERR2221326.contigs.RAST.CDS.4085 or ERR2221326.contigs.RAST.CDS.5059 or ERR2221326.contigs.RAST.CDS.4087) and (ERR2221326.contigs.RAST.CDS.3110 or ERR2221326.contigs.RAST.CDS.2606 or ERR2221326.contigs.RAST.CDS.3099 or ERR2221326.contigs.RAST.CDS.5684 or ERR2221326.contigs.RAST.CDS.2754)) or ERR2221326.contigs.RAST.CDS.4079. MetaNetX MNXR81386.
- 3-Oxooctanoyl-[acyl-carrier protein] + H+ + NADPH <-> (R)-3-Hydroxyoctanoyl-[acyl-carrier protein] + NADP+ in the cytosol. 3-oxoacyl-[acyl-carrier-protein] reductase (n-C8:0) (EC 1.1.1.100), encoded by ERR2221326.contigs.RAST.CDS.739 or ERR2221326.contigs.RAST.CDS.4078 or ERR2221326.contigs.RAST.CDS.2603 or ERR2221326.contigs.RAST.CDS.3107 or ERR2221326.contigs.RAST.CDS.2324 or ERR2221326.contigs.RAST.CDS.3100 or ERR2221326.contigs.RAST.CDS.3106 or ERR2221326.contigs.RAST.CDS.2607 or ERR2221326.contigs.RAST.CDS.5424 or ERR2221326.contigs.RAST.CDS.4088. MetaNetX MNXR68191.
- 8-methyl-nonanoyl-ACP + H+ + Malonyl-[acyl-carrier protein] -> 10-methyl-3-oxo-undecanoyl-ACP + acyl carrier protein + CO2 in the cytosol. 8-methyl-nonanoyl-ACPmalonyl-[acyl-carrier-protein] C-acyltransferase (decarboxylating) (EC 2.3.1.41), encoded by (ERR2221326.contigs.RAST.CDS.5684 or ERR2221326.contigs.RAST.CDS.2754 or ERR2221326.contigs.RAST.CDS.3099 or ERR2221326.contigs.RAST.CDS.2606 or ERR2221326.contigs.RAST.CDS.3110) and (ERR2221326.contigs.RAST.CDS.4085 or ERR2221326.contigs.RAST.CDS.4087 or ERR2221326.contigs.RAST.CDS.5059). MetaNetX MNXR47571.
- 10-methyl-3-oxo-undecanoyl-ACP + H+ + NADPH <-> 10-methyl-3-hydroxy-undecanoyl-ACP + NADP+ in the cytosol. 10-methyl-3-oxo-undecanoyl-ACPNADP+ oxidoreductase (EC 1.1.1.100), encoded by ERR2221326.contigs.RAST.CDS.3100 or ERR2221326.contigs.RAST.CDS.3106 or ERR2221326.contigs.RAST.CDS.2607 or ERR2221326.contigs.RAST.CDS.4088 or ERR2221326.contigs.RAST.CDS.5424 or ERR2221326.contigs.RAST.CDS.739 or ERR2221326.contigs.RAST.CDS.2603 or ERR2221326.contigs.RAST.CDS.4078 or ERR2221326.contigs.RAST.CDS.2324 or ERR2221326.contigs.RAST.CDS.3107. MetaNetX MNXR27696.
- Acetyl-ACP + H+ + Malonyl-[acyl-carrier protein] -> acyl carrier protein + Acetoacetyl-ACP + CO2 in the cytosol. beta-ketoacyl-ACP synthase (EC 2.3.1.41), encoded by ((ERR2221326.contigs.RAST.CDS.3099 or ERR2221326.contigs.RAST.CDS.2606 or ERR2221326.contigs.RAST.CDS.2754 or ERR2221326.contigs.RAST.CDS.5684 or ERR2221326.contigs.RAST.CDS.3110) and (ERR2221326.contigs.RAST.CDS.5059 or ERR2221326.contigs.RAST.CDS.4087 or ERR2221326.contigs.RAST.CDS.4085)) or ERR2221326.contigs.RAST.CDS.4079. MetaNetX MNXR83172.
- Acetoacetyl-ACP + H+ + NADPH <-> (3R)-3-Hydroxyacyl-[acyl-carrier protein] + NADP+ in the cytosol. 3-oxoacyl-[acyl-carrier-protein] reductase (n-C4:0) (EC 1.1.1.100), encoded by ERR2221326.contigs.RAST.CDS.2607 or ERR2221326.contigs.RAST.CDS.3106 or ERR2221326.contigs.RAST.CDS.5424 or ERR2221326.contigs.RAST.CDS.4088 or ERR2221326.contigs.RAST.CDS.3100 or ERR2221326.contigs.RAST.CDS.4078 or ERR2221326.contigs.RAST.CDS.2603 or ERR2221326.contigs.RAST.CDS.3107 or ERR2221326.contigs.RAST.CDS.2324 or ERR2221326.contigs.RAST.CDS.739. MetaNetX MNXR74285.
- 10-methyl-trans-undec-2-enoyl-ACP + H+ + NADH -> 10-methyl-undecanoyl-ACP + NAD+ in the cytosol. 10-methyl-trans-undec-2-enoyl-ACPNAD+ oxidoreductase (A-specific) (EC 1.3.1.9), encoded by ERR2221326.contigs.RAST.CDS.2174. MetaNetX MNXR27722.
- H+ + NADH + trans-Dodec-2-enoyl-[acyl-carrier protein] -> Dodecanoyl-ACP (n-C12:0ACP) + NAD+ in the cytosol. enoyl-[acyl-carrier-protein] reductase (NADH) (n-C12:0) (EC 1.3.1.9), encoded by ERR2221326.contigs.RAST.CDS.2174. MetaNetX MNXR68770.
- 12-methyl-trans-tridec-2-enoyl-ACP + H+ + NADH -> 12-methyl-tridecanoyl-ACP + NAD+ in the cytosol. 12-methyl-trans-tridec-2-enoyl-ACPNAD+ oxidoreductase (A-specific) (EC 1.3.1.9), encoded by ERR2221326.contigs.RAST.CDS.2174. MetaNetX MNXR27723.
- H+ + NADH + trans-Tetradec-2-enoyl-[acyl-carrier protein] -> Myristoyl-ACP (n-C14:0ACP) + NAD+ in the cytosol. enoyl-[acyl-carrier-protein] reductase (NADH) (n-C14:0) (EC 1.3.1.9), encoded by ERR2221326.contigs.RAST.CDS.2174. MetaNetX MNXR68773.
- 14-methyl-trans-pentadec-2-enoyl-ACP + H+ + NADH -> 14-methyl-pentadecanoyl-ACP + NAD+ in the cytosol. 14-methyl-trans-pentadec-2-enoyl-ACPNAD+ oxidoreductase (A-specific) (EC 1.3.1.9), encoded by ERR2221326.contigs.RAST.CDS.2174. MetaNetX MNXR27724.
- H+ + NADH + trans-Hexadec-2-enoyl-[acyl-carrier protein] -> NAD+ + Palmitoyl-ACP (n-C16:0ACP) in the cytosol. enoyl-[acyl-carrier-protein] reductase (NADH) (n-C16:0) (EC 1.3.1.9), encoded by ERR2221326.contigs.RAST.CDS.2174. MetaNetX MNXR74372.
- H+ + NADH + trans-octadec-2-enoyl-[acyl-carrier protein] -> NAD+ + Octadecanoyl-ACP (n-C18:0ACP) in the cytosol. enoyl-[acyl-carrier-protein] reductase (NADH) (n-C18:0) (EC 1.3.1.9), encoded by ERR2221326.contigs.RAST.CDS.2174. MetaNetX MNXR27738.
- But-2-enoyl-[acyl-carrier protein] + H+ + NADH -> Butyryl-ACP (n-C4:0ACP) + NAD+ in the cytosol. enoyl-[acyl-carrier-protein] reductase (NADH) (n-C4:0) (EC 1.3.1.9), encoded by ERR2221326.contigs.RAST.CDS.2174.
- 4-methyl-trans-pent-2-enoyl-ACP + H+ + NADH -> 4-methyl-pentanoyl-ACP + NAD+ in the cytosol. 4-methyl-trans-pent-2-enoyl-ACPNAD+ oxidoreductase (A-specific) (EC 1.3.1.9), encoded by ERR2221326.contigs.RAST.CDS.2174. MetaNetX MNXR27719.
- H+ + NADH + trans-Hex-2-enoyl-[acyl-carrier protein] -> Hexanoyl-ACP (n-C6:0ACP) + NAD+ in the cytosol. enoyl-[acyl-carrier-protein] reductase (NADH) (n-C6:0) (EC 1.3.1.9), encoded by ERR2221326.contigs.RAST.CDS.2174. MetaNetX MNXR68780.
- 6-methyl-trans-hept-2-enoyl-ACP + H+ + NADH -> 6-methyl-heptanoyl-ACP + NAD+ in the cytosol. 6-methyl-trans-hept-2-enoyl-ACPNAD+ oxidoreductase (A-specific) (EC 1.3.1.9), encoded by ERR2221326.contigs.RAST.CDS.2174. MetaNetX MNXR27720.
- H+ + NADH + trans-Oct-2-enoyl-[acyl-carrier protein] -> NAD+ + Octanoyl-ACP (n-C8:0ACP) in the cytosol. enoyl-[acyl-carrier-protein] reductase (NADH) (n-C8:0) (EC 1.3.1.9), encoded by ERR2221326.contigs.RAST.CDS.2174. MetaNetX MNXR68782.
- 8-methyl-trans-non-2-enoyl-ACP + H+ + NADH -> 8-methyl-nonanoyl-ACP + NAD+ in the cytosol. 8-methyl-trans-non-2-enoyl-ACPNAD+ oxidoreductase (A-specific) (EC 1.3.1.9), encoded by ERR2221326.contigs.RAST.CDS.2174. MetaNetX MNXR27721.
- ATP + CoA + tetradecanoate (n-C14:0) -> AMP + Diphosphate + Tetradecanoyl-CoA (n-C14:0CoA) in the cytosol. Fatty-Acid- Coenzyme A Ligase (Tetradecanoate) (EC 6.2.1.3), encoded by ERR2221326.contigs.RAST.CDS.4591 or ERR2221326.contigs.RAST.CDS.3501 or ERR2221326.contigs.RAST.CDS.3647 or ERR2221326.contigs.RAST.CDS.453 or ERR2221326.contigs.RAST.CDS.3108 or ERR2221326.contigs.RAST.CDS.4053 or ERR2221326.contigs.RAST.CDS.2604.
- ATP + CoA + Hexadecanoate (n-C16:0) -> AMP + Palmitoyl-CoA (n-C16:0CoA) + Diphosphate in the cytosol. C160 Fatty Acid Activation (EC 6.2.1.3), encoded by ERR2221326.contigs.RAST.CDS.453 or ERR2221326.contigs.RAST.CDS.3647 or ERR2221326.contigs.RAST.CDS.3501 or ERR2221326.contigs.RAST.CDS.4591 or ERR2221326.contigs.RAST.CDS.2604 or ERR2221326.contigs.RAST.CDS.4053 or ERR2221326.contigs.RAST.CDS.3108.
- ATP + CoA + Hexadecenoate (n-C16:1) <-> AMP + Hexadecenoyl-CoA (n-C16:1CoA) + Diphosphate in the cytosol. Fatty-Acid- Coenzyme A Ligase (Hexadecenoate), encoded by ERR2221326.contigs.RAST.CDS.4591 or ERR2221326.contigs.RAST.CDS.3647 or ERR2221326.contigs.RAST.CDS.3501 or ERR2221326.contigs.RAST.CDS.453 or ERR2221326.contigs.RAST.CDS.3108 or ERR2221326.contigs.RAST.CDS.4053 or ERR2221326.contigs.RAST.CDS.2604. MetaNetX MNXR99156.
- ATP + CoA + octadecanoate (n-C18:0) -> AMP + Diphosphate + Stearoyl-CoA (n-C18:0CoA) in the cytosol. C180 Fatty Acid Activation (EC 6.2.1.3), encoded by ERR2221326.contigs.RAST.CDS.3108 or ERR2221326.contigs.RAST.CDS.2604 or ERR2221326.contigs.RAST.CDS.4053 or ERR2221326.contigs.RAST.CDS.3501 or ERR2221326.contigs.RAST.CDS.3647 or ERR2221326.contigs.RAST.CDS.4591 or ERR2221326.contigs.RAST.CDS.453.
- ATP + CoA + octadecenoate (n-C18:1) -> AMP + Octadecenoyl-CoA (n-C18:1CoA) + Diphosphate in the cytosol. C181 Fatty Acid Activation (EC 6.2.1.3), encoded by ERR2221326.contigs.RAST.CDS.3108 or ERR2221326.contigs.RAST.CDS.4053 or ERR2221326.contigs.RAST.CDS.2604 or ERR2221326.contigs.RAST.CDS.4591 or ERR2221326.contigs.RAST.CDS.3647 or ERR2221326.contigs.RAST.CDS.3501 or ERR2221326.contigs.RAST.CDS.453.
- ATP + CoA + Fatty acid (Anteiso-C15:0) <-> fa4coa,Anteiso-C15:0 CoA Anteisopentadecanoyl-CoA + AMP + Diphosphate in the cytosol. fatty-acid--CoA ligase (ANTEISO15) (EC 6.2.1.3), encoded by ERR2221326.contigs.RAST.CDS.3108 or ERR2221326.contigs.RAST.CDS.2604 or ERR2221326.contigs.RAST.CDS.4053 or ERR2221326.contigs.RAST.CDS.3647 or ERR2221326.contigs.RAST.CDS.3501 or ERR2221326.contigs.RAST.CDS.4591 or ERR2221326.contigs.RAST.CDS.453. MetaNetX MNXR27602.
- ATP + CoA + Fatty acid (Anteiso-C17:0) <-> fa12coa,Anteiso-C17:0 CoA Anteisoheptadecanoyl-CoA + AMP + Diphosphate in the cytosol. fatty-acid--CoA ligase (ANTEISO17) (EC 6.2.1.3), encoded by ERR2221326.contigs.RAST.CDS.3108 or ERR2221326.contigs.RAST.CDS.2604 or ERR2221326.contigs.RAST.CDS.4053 or ERR2221326.contigs.RAST.CDS.3647 or ERR2221326.contigs.RAST.CDS.3501 or ERR2221326.contigs.RAST.CDS.4591 or ERR2221326.contigs.RAST.CDS.453. MetaNetX MNXR27605.
- ATP + CoA + Fatty acid (Iso-C14:0) <-> AMP + fa1coa,Iso-C14:0 CoA Isotetradecanoyl-CoA + Diphosphate in the cytosol. fatty-acid--CoA ligase (ISO14) (EC 6.2.1.3), encoded by ERR2221326.contigs.RAST.CDS.453 or ERR2221326.contigs.RAST.CDS.3647 or ERR2221326.contigs.RAST.CDS.3501 or ERR2221326.contigs.RAST.CDS.4591 or ERR2221326.contigs.RAST.CDS.2604 or ERR2221326.contigs.RAST.CDS.4053 or ERR2221326.contigs.RAST.CDS.3108. MetaNetX MNXR27601.
- ATP + CoA + Fatty acid (Iso-C15:0) <-> AMP + fa3coa,Iso-C15:0 CoA Isopentadecanoyl-CoA + Diphosphate in the cytosol. fatty-acid--CoA ligase (ISO15) (EC 6.2.1.3), encoded by ERR2221326.contigs.RAST.CDS.453 or ERR2221326.contigs.RAST.CDS.3647 or ERR2221326.contigs.RAST.CDS.3501 or ERR2221326.contigs.RAST.CDS.4591 or ERR2221326.contigs.RAST.CDS.2604 or ERR2221326.contigs.RAST.CDS.4053 or ERR2221326.contigs.RAST.CDS.3108. MetaNetX MNXR27603.
- ATP + CoA + Fatty acid (iso-C16:0) <-> AMP + fa6coa,Iso-C16:0 CoA Isohexadecanoyl-CoA + Diphosphate in the cytosol. fatty-acid--CoA ligase (ISO16) (EC 6.2.1.3), encoded by ERR2221326.contigs.RAST.CDS.453 or ERR2221326.contigs.RAST.CDS.3647 or ERR2221326.contigs.RAST.CDS.3501 or ERR2221326.contigs.RAST.CDS.4591 or ERR2221326.contigs.RAST.CDS.2604 or ERR2221326.contigs.RAST.CDS.4053 or ERR2221326.contigs.RAST.CDS.3108. MetaNetX MNXR27604.
- ATP + CoA + Fatty acid (Iso-C17:0) <-> AMP + fa11coa, Iso-C17:0 CoA Isoheptadecanoyl-CoA + Diphosphate in the cytosol. fatty-acid--CoA ligase (ISO17) (EC 6.2.1.3), encoded by ERR2221326.contigs.RAST.CDS.2604 or ERR2221326.contigs.RAST.CDS.4053 or ERR2221326.contigs.RAST.CDS.3108 or ERR2221326.contigs.RAST.CDS.453 or ERR2221326.contigs.RAST.CDS.3501 or ERR2221326.contigs.RAST.CDS.3647 or ERR2221326.contigs.RAST.CDS.4591. MetaNetX MNXR27606.